Methane metabolism - Methanonatronarchaeum sp. AMET-Sl
KEGG pathway meae00680
Organism: Methanonatronarchaeum sp. AMET-Sl (Prokaryotes > Archaea > Methanobacteriota > Methanonatronarchaeum)
Projected from a reference pathway through KEGG orthologs, so not all of it need apply to this organism.
Class: Metabolism > Energy metabolism

## F420 biosynthesis, archaea (module M00378, complete in this genome)
1) 5-Amino-6-(1-D-ribitylamino)uracil => 5-Amino-5-(4-hydroxybenzyl)-6-(D-ribitylimino)-5,6-dihydrouracil. 5-Amino-6-(1-D-ribitylamino)uracil + L-Tyrosine + S-Adenosyl-L-methionine <=> 5-Amino-5-(4-hydroxybenzyl)-6-(D-ribitylimino)-5,6-dihydrouracil + Iminoglycine + L-Methionine + 5'-Deoxyadenosine (R12161, EC 2.5.1.147). Catalysed by 5-amino-6-(D-ribitylamino)uracil---L-tyrosine 4-hydroxyphenyl transferase: cofH (QEN48_01615).
2) 5-Amino-5-(4-hydroxybenzyl)-6-(D-ribitylimino)-5,6-dihydrouracil => 7,8-Didemethyl-8-hydroxy-5-deazariboflavin. 5-Amino-5-(4-hydroxybenzyl)-6-(D-ribitylimino)-5,6-dihydrouracil + S-Adenosyl-L-methionine <=> 7,8-Didemethyl-8-hydroxy-5-deazariboflavin + Ammonia + L-Methionine + 5'-Deoxyadenosine (R12162, EC 4.3.1.32). Catalysed by 7,8-didemethyl-8-hydroxy-5-deazariboflavin synthase: cofG (QEN48_01620).
3) New starting compound: (2S)-2-Phospholactate => (2S)-Lactyl-2-diphospho-5'-guanosine. (2S)-2-Phospholactate + GTP <=> (2S)-Lactyl-2-diphospho-5'-guanosine + Diphosphate (R09397, EC 2.7.7.68). Catalysed by 2-phospho-L-lactate/phosphoenolpyruvate guanylyltransferase: QEN48_01630.
4) (2S)-Lactyl-2-diphospho-5'-guanosine + 7,8-Didemethyl-8-hydroxy-5-deazariboflavin => Coenzyme F420-0. 7,8-Didemethyl-8-hydroxy-5-deazariboflavin + (2S)-Lactyl-2-diphospho-5'-guanosine <=> Coenzyme F420-0 + GMP (R09398, EC 2.7.8.28). Catalysed by LPPG:FO 2-phospho-L-lactate transferase: cofD (QEN48_03975).
5) Coenzyme F420-0 => Coenzyme F420-1. Coenzyme F420-0 + GTP + L-Glutamate <=> Coenzyme F420-1 + GDP + Orthophosphate (R09399, EC 6.3.2.31). Catalysed by coenzyme F420-0:L-glutamate ligase / coenzyme F420-1:gamma-L-glutamate ligase: cofE (QEN48_05840).
6) Coenzyme F420-1 => Coenzyme F420. Coenzyme F420-1 + GTP + L-Glutamate <=> Coenzyme F420 + GDP + Orthophosphate (R09400, EC 6.3.2.34). Catalysed by coenzyme F420-0:L-glutamate ligase / coenzyme F420-1:gamma-L-glutamate ligase: cofE.

## Methanogenesis, methanol => methane (module M00356, complete in this genome)
1) Methanol => 2-(Methylthio)ethanesulfonate. Methanol + Coenzyme M <=> 2-(Methylthio)ethanesulfonate + H2O (R09098, EC 2.1.1.246, 2.1.1.90). Catalysed by methanol---5-hydroxybenzimidazolylcobamide Co-methyltransferase: QEN48_07915, QEN48_01760; [methyl-Co(III) methanol/glycine betaine-specific corrinoid protein]:coenzyme M methyltransferase: mtaA (QEN48_05100), QEN48_07910, mtaA (QEN48_01425), QEN48_01460, QEN48_03630; methanol corrinoid protein: QEN48_07920, QEN48_01755.
2) 2-(Methylthio)ethanesulfonate + Coenzyme B => Methane + Coenzyme M 7-mercaptoheptanoylthreonine-phosphate heterodisulfide. Coenzyme B + 2-(Methylthio)ethanesulfonate <=> Coenzyme M 7-mercaptoheptanoylthreonine-phosphate heterodisulfide + Methane (R04541, EC 2.8.4.1). Catalysed by methyl-coenzyme M reductase alpha subunit: mcrA (QEN48_04165), mcrA (QEN48_04170); methyl-coenzyme M reductase beta subunit: mcrB (QEN48_04150); methyl-coenzyme M reductase gamma subunit: mcrG (QEN48_04160).
3) Coenzyme M 7-mercaptoheptanoylthreonine-phosphate heterodisulfide => Coenzyme B. Coenzyme M 7-mercaptoheptanoylthreonine-phosphate heterodisulfide + Dihydromethanophenazine <=> Coenzyme B + Coenzyme M + Methanophenazine (R04540, EC 1.8.98.1). Catalysed by heterodisulfide reductase subunit D: QEN48_02165; heterodisulfide reductase subunit E: QEN48_02170.

## Methanogenesis, CO2 => methane (module M00567, partly present)
1) CO2 => Formylmethanofuran. Reaction R03015. No gene is listed for this step.
2) Formylmethanofuran => 5-Formyl-5,6,7,8-tetrahydromethanopterin. Formylmethanofuran + 5,6,7,8-Tetrahydromethanopterin <=> Methanofuran + 5-Formyl-5,6,7,8-tetrahydromethanopterin (R03390, EC 2.3.1.101). Catalysed by formylmethanofuran--tetrahydromethanopterin N-formyltransferase: QEN48_03805.
3) 5-Formyl-5,6,7,8-tetrahydromethanopterin <=> 5,10-Methenyltetrahydromethanopterin. 5,10-Methenyltetrahydromethanopterin + H2O <=> 5-Formyl-5,6,7,8-tetrahydromethanopterin + H+ (R03464, EC 3.5.4.27). Catalysed by methenyltetrahydromethanopterin cyclohydrolase: mch (QEN48_03790).
4) 5,10-Methenyltetrahydromethanopterin => 5,10-Methylenetetrahydromethanopterin. 5,10-Methylenetetrahydromethanopterin + Coenzyme F420 + H+ <=> 5,10-Methenyltetrahydromethanopterin + Reduced coenzyme F420 (R04456, EC 1.5.98.1). Catalysed by methylenetetrahydromethanopterin dehydrogenase: QEN48_06140.
5) 5,10-Methylenetetrahydromethanopterin => 5-Methyl-5,6,7,8-tetrahydromethanopterin. 5,10-Methylenetetrahydromethanopterin + Reduced coenzyme F420 <=> 5-Methyl-5,6,7,8-tetrahydromethanopterin + Coenzyme F420 (R04464, EC 1.5.98.2). Catalysed by 5,10-methylenetetrahydromethanopterin reductase: QEN48_01625.
6) 5-Methyl-5,6,7,8-tetrahydromethanopterin + Coenzyme M <=> 2-(Methylthio)ethanesulfonate. Reaction R04347. No gene is listed for this step.
7) 2-(Methylthio)ethanesulfonate + Coenzyme B => Methane + Coenzyme M 7-mercaptoheptanoylthreonine-phosphate heterodisulfide. Reaction R04541 (mcrA, mcrB, mcrG), as in step 2 of module M00356.
8) Coenzyme M 7-mercaptoheptanoylthreonine-phosphate heterodisulfide => Coenzyme B + Coenzyme M. Reaction R04540 (QEN48_02165, QEN48_02170), as in step 3 of module M00356.

## Methanogenesis, methylamine/dimethylamine/trimethylamine => methane (module M00563, partly present)
1) Methylamine => 2-(Methylthio)ethanesulfonate. Reaction R09998. No gene is listed for this step.
2) New starting compound: Dimethylamine => 2-(Methylthio)ethanesulfonate. Dimethylamine + Coenzyme M <=> 2-(Methylthio)ethanesulfonate + Methylamine (R09999, EC 2.1.1.247, 2.1.1.249). Catalysed by dimethylamine corrinoid protein: QEN48_01930.
3) New starting compound: Trimethylamine => 2-(Methylthio)ethanesulfonate. Trimethylamine + Coenzyme M <=> 2-(Methylthio)ethanesulfonate + Dimethylamine (R09124, EC 2.1.1.247, 2.1.1.250). Catalysed by trimethylamine corrinoid protein: QEN48_06765, QEN48_07800, QEN48_04795.
4) 2-(Methylthio)ethanesulfonate + Coenzyme B => Methane + Coenzyme M 7-mercaptoheptanoylthreonine-phosphate heterodisulfide. Reaction R04541 (mcrA, mcrB, mcrG), as in step 2 of module M00356.
5) Coenzyme M 7-mercaptoheptanoylthreonine-phosphate heterodisulfide => Coenzyme B. Reaction R04540 (QEN48_02165, QEN48_02170), as in step 3 of module M00356.

## Serine biosynthesis, glycerate-3P => serine (module M00020, partly present)
1) 3-Phospho-D-glycerate => 3-Phosphonooxypyruvate. 3-Phospho-D-glycerate + NAD+ <=> 3-Phosphonooxypyruvate + NADH + H+ (R01513, EC 1.1.1.95). Catalysed by D-3-phosphoglycerate dehydrogenase / 2-oxoglutarate reductase: serA (QEN48_05190).
2) 3-Phosphonooxypyruvate => O-Phospho-L-serine. Reaction R04173. No gene is listed for this step.
3) O-Phospho-L-serine => L-Serine. O-Phospho-L-serine + H2O <=> L-Serine + Orthophosphate (R00582, EC 3.1.3.3). Catalysed by phosphoserine phosphatase: serB (QEN48_06985); phosphoserine / homoserine phosphotransferase: thrH (QEN48_06120).

## Further reactions
  Glycine => L-Serine. 5,10-Methylenetetrahydrofolate + Glycine + H2O <=> Tetrahydrofolate + L-Serine (R00945, EC 2.1.2.1). Catalysed by glycine hydroxymethyltransferase: glyA (QEN48_06990).
  2-Phospho-D-glycerate <=> Phosphoenolpyruvate. 2-Phospho-D-glycerate <=> Phosphoenolpyruvate + H2O (R00658, EC 4.2.1.11). Catalysed by enolase 1/2/3: QEN48_07380.
  Phosphoenolpyruvate => Oxaloacetate. Orthophosphate + Oxaloacetate <=> H2O + Phosphoenolpyruvate + CO2 (R00345, EC 4.1.1.31). Catalysed by phosphoenolpyruvate carboxylase: ppcA (QEN48_00740).
  Oxaloacetate => (S)-Malate. (S)-Malate + NAD+ <=> Oxaloacetate + NADH + H+ (R00342, EC 1.1.1.37). Catalysed by malate dehydrogenase: QEN48_07035.
  Acetate <=> Acetyl-CoA. ATP + Acetate + CoA <=> AMP + Diphosphate + Acetyl-CoA (R00235, EC 6.2.1.1). Catalysed by acetyl-CoA synthetase: acs (QEN48_07860).
  (2R)-3-Sulfolactate => 3-Sulfopyruvate. (2R)-3-Sulfolactate + NAD+ <=> 3-Sulfopyruvate + NADH + H+ (R07136, EC 1.1.1.37). Catalysed by malate dehydrogenase: QEN48_07035.
  3-Sulfopyruvate => Sulfoacetaldehyde. 3-Sulfopyruvate <=> Sulfoacetaldehyde + CO2 (R05774, EC 4.1.1.79). Catalysed by sulfopyruvate decarboxylase: comD (QEN48_03460).
  Glycerone phosphate <=> D-Fructose 1,6-bisphosphate. D-Fructose 1,6-bisphosphate <=> Glycerone phosphate + D-Glyceraldehyde 3-phosphate (R01068, EC 4.1.2.13). Catalysed by fructose 1,6-bisphosphate aldolase/phosphatase: fbp (QEN48_01535); fructose-bisphosphate aldolase / 2-amino-3,7-dideoxy-D-threo-hept-6-ulosonate synthase: QEN48_03025.
  D-Fructose 1,6-bisphosphate => D-Fructose 6-phosphate. D-Fructose 1,6-bisphosphate + H2O <=> D-Fructose 6-phosphate + Orthophosphate (R00762, EC 3.1.3.11). Catalysed by fructose 1,6-bisphosphate aldolase/phosphatase: fbp.
  D-Ribulose 5-phosphate + Formaldehyde <=> D-arabino-Hex-3-ulose 6-phosphate (R05338, EC 4.1.2.43). Catalysed by bifunctional enzyme Fae/Hps: QEN48_00515; 3-hexulose-6-phosphate synthase / 6-phospho-3-hexuloisomerase: QEN48_03760.
  D-arabino-Hex-3-ulose 6-phosphate <=> D-Fructose 6-phosphate (R05339, EC 5.3.1.27). Catalysed by 6-phospho-3-hexuloisomerase: hxlB (QEN48_05730); 3-hexulose-6-phosphate synthase / 6-phospho-3-hexuloisomerase: QEN48_03760.
  CO2 <=> CO. CO + H2O + 2 Oxidized ferredoxin <=> CO2 + 2 Reduced ferredoxin + 2 H+ (R07157, EC 1.2.7.4). Catalysed by anaerobic carbon-monoxide dehydrogenase catalytic subunit: cooS (QEN48_03310).
  L-Serine => 5,10-Methylenetetrahydromethanopterin. L-Serine + 5,6,7,8-Tetrahydromethanopterin <=> 5,10-Methylenetetrahydromethanopterin + Glycine + H2O (R09099, EC 2.1.2.1). Catalysed by glycine hydroxymethyltransferase: glyA.
  2-Phospho-D-glycerate <=> 3-Phospho-D-glycerate (R01518, EC 5.4.2.12). Catalysed by 2,3-bisphosphoglycerate-independent phosphoglycerate mutase: QEN48_05610.
  Phosphoenolpyruvate => Enolpyruvoyl-2-diphospho-5'-guanosine. Phosphoenolpyruvate + GTP <=> Enolpyruvoyl-2-diphospho-5'-guanosine + Diphosphate (R12646, EC 2.7.7.105). Catalysed by 2-phospho-L-lactate/phosphoenolpyruvate guanylyltransferase: QEN48_01630.
  Enolpyruvoyl-2-diphospho-5'-guanosine + 7,8-Didemethyl-8-hydroxy-5-deazariboflavin => Dehydro coenzyme F420-0. Enolpyruvoyl-2-diphospho-5'-guanosine + 7,8-Didemethyl-8-hydroxy-5-deazariboflavin <=> GMP + Dehydro coenzyme F420-0 (R12648, EC 2.7.8.28). Catalysed by LPPG:FO 2-phospho-L-lactate transferase: cofD.
  Formate => CO2. Formate + NAD+ <=> H+ + CO2 + NADH (R00519, EC 1.17.1.9). Catalysed by formate dehydrogenase major subunit: QEN48_04840; formate dehydrogenase iron-sulfur subunit: QEN48_04845; formate dehydrogenase subunit gamma: QEN48_04855.
  Acetyl-CoA => Pyruvate. 2 Reduced ferredoxin + Acetyl-CoA + CO2 + 2 H+ <=> 2 Oxidized ferredoxin + Pyruvate + CoA (R01196, EC 1.2.7.1). Catalysed by pyruvate ferredoxin oxidoreductase alpha subunit: porA (QEN48_04915); pyruvate ferredoxin oxidoreductase beta subunit: QEN48_04920; pyruvate ferredoxin oxidoreductase delta subunit: QEN48_04910; pyruvate ferredoxin oxidoreductase gamma subunit: QEN48_04905.
  Pyruvate => Phosphoenolpyruvate. ATP + Pyruvate + H2O <=> AMP + Phosphoenolpyruvate + Orthophosphate (R00199, EC 2.7.9.2). Catalysed by pyruvate, water dikinase: ppsA (QEN48_01875).
  Coenzyme F420 => Reduced coenzyme F420. Coenzyme F420 + Hydrogen <=> Reduced coenzyme F420 (R03025, EC 1.12.98.1). Catalysed by coenzyme F420 hydrogenase subunit beta: QEN48_04970.
  5,6,7,8-Tetrahydromethanopterin + Formaldehyde => 5,10-Methylenetetrahydromethanopterin. 5,6,7,8-Tetrahydromethanopterin + Formaldehyde <=> 5,10-Methylenetetrahydromethanopterin + H2O (R08058, EC 4.2.1.147). Catalysed by bifunctional enzyme Fae/Hps: QEN48_00515.
  Methylamine => N-Methyl-L-glutamate. Methylamine + L-Glutamate <=> Ammonia + N-Methyl-L-glutamate (R01586, EC 2.1.1.21). Catalysed by methylamine---glutamate N-methyltransferase subunit A: QEN48_04415; methylamine---glutamate N-methyltransferase subunit B: QEN48_04410; methylamine---glutamate N-methyltransferase subunit C: QEN48_04405.

## Other genes on the map
  atwA (QEN48_02180): methyl coenzyme M reductase system, component A2 [K00400]
  mcrC (QEN48_02175): methyl-coenzyme M reductase I operon protein C [K03421]
  mcrD (QEN48_04155): methyl-coenzyme M reductase operon protein D [K03422]

## Modules complete in this genome
  Methanogenesis, methanol => methane (M00356)
  F420 biosynthesis, archaea (M00378)
